Protein pupylation in Halopolyspora algeriensis

Class: Protein modification. Proteins placed by automatic annotation (unreviewed entries).

Other members. Genes: pafA (DFQ14_111116, A0A368VH11)
